Coenzyme F420 biosynthesis in Micromonospora marina

Class: Cofactor biosynthesis. Proteins placed by automatic annotation (unreviewed entries).

Member: phosphoenolpyruvate guanylyltransferase (EC 2.7.7.105). Genes: fbiD (GA0070215_11278, A0A1C4YQR8), fbiD (GA0070215_12123, A0A1C4ZW67)
  phosphoenolpyruvate + GTP + H(+) = enolpyruvoyl-2-diphospho-5'-guanosine + diphosphate [RHEA:30519]
